5-aminoimidazole ribonucleotide biosynthesis I

Organism: Zea mays
Source: CornCyc table of 20230103 (computationally predicted pathway/genome database)

Identifier: PWY-6121
Pathway class: 5-Aminoimidazole Ribonucleotide Biosynthesis
Part of: superpathway of purine nucleotides de novo biosynthesis I
Linked pathways: glycine -> glycine biosynthesis I; 5-amino-1-(5-phospho-β-D-ribosyl)imidazole -> inosine-5'-phosphate biosynthesis I
Evidence in the reference record: experimental

Summary (from the reference record of this pathway):
5-amino-1-(5-phospho-β-D-ribosyl)imidazole (AIR) is a key intermediate in the biosynthesis of purine nocleotides and thiamine. It is synthesized from 5-phospho-α-D-ribose 1-diphosphate (PRPP) in 5 steps, catalyzed by the enzymes amidophosphoribosyl transferase, phosphoribosylamine-glycine ligase, phosphoribosylglycinamide formyltransferase, phosphoribosylformylglycinamide synthetase and phosphoribosylformylglycinamide cyclo-ligase. The pathway is highly conserved among organisms, but its regulation and the organization of the genes encoding the enzymes vary. Regulation of the pathway has been well studied in microbes such as Escherichia coli, Bacillus subtilis and Saccharomyces cerevisiae, but little is known about its regulation in higher eukaryotes [PMID 8938402]. Some organisms, such as the mycoplasmas, do not biosynthesize purine and pyrimidine bases de novo and must rely on salvage pathways [PMID 11737647].

Reactions in order:
1. 5-phospho-α-D-ribose 1-diphosphate + L-glutamine + H2O => 5-phospho-β-D-ribosylamine + diphosphate + L-glutamate (EC 2.4.2.14; PRPPAMIDOTRANS-RXN)
   enzyme: amidophosphoribosyltransferase, encoded by Zm00001eb146310, Zm00001eb289270, Zm00001eb348710
2. 5-phospho-β-D-ribosylamine + ATP + glycine => H+ + ADP + phosphate + N1-(5-phospho-β-D-ribosyl)glycinamide (EC 6.3.4.13; GLYRIBONUCSYN-RXN)
   enzyme: phosphoribosylamine—glycine ligase, encoded by Zm00001eb294330, Zm00001eb342350
3. an N10-formyltetrahydrofolate + N1-(5-phospho-β-D-ribosyl)glycinamide => a tetrahydrofolate + N2-formyl-N1-(5-phospho-β-D-ribosyl)glycinamide + H+ (EC 2.1.2.2; GART-RXN)
   enzyme: phosphoribosylglycinamide formyltransferase, encoded by Zm00001eb082710
4. ATP + N2-formyl-N1-(5-phospho-β-D-ribosyl)glycinamide + L-glutamine + H2O => H+ + L-glutamate + ADP + phosphate + 2-(formamido)-N1-(5-phospho-β-D-ribosyl)acetamidine (EC 6.3.5.3; FGAMSYN-RXN)
   enzyme: phosphoribosylformylglycinamide synthetase, encoded by Zm00001eb055170, Zm00001eb067720
5. ATP + 2-(formamido)-N1-(5-phospho-β-D-ribosyl)acetamidine => H+ + ADP + phosphate + 5-amino-1-(5-phospho-β-D-ribosyl)imidazole (EC 6.3.3.1; AIRS-RXN)
   enzyme: phosphoribosylformylglycinamide cyclo-ligase, encoded by Zm00001eb115440, Zm00001eb284260, Zm00001eb350100

Genes (11): Zm00001eb146310, Zm00001eb289270, Zm00001eb348710, Zm00001eb294330, Zm00001eb342350, Zm00001eb082710, Zm00001eb055170, Zm00001eb067720, Zm00001eb115440, Zm00001eb284260, Zm00001eb350100
